Pathway: O-Antigen nucleotide sugar biosynthesis - Rhodococcus gordoniae
KEGG pathway rgor00541
Organism: Rhodococcus gordoniae (Prokaryotes > Bacteria > Actinomycetota > Rhodococcus)
Projected from a reference pathway through KEGG orthologs, so not all of it need apply to this organism.
Class: Metabolism > Glycan biosynthesis and metabolism

## dTDP-L-Rha biosynthesis, Glc-1P => dTDP-L-Rha (module M00793, complete in this genome)
Step 1: D-Glucose 1-phosphate => dTDP-glucose. dTTP + D-Glucose 1-phosphate <=> Diphosphate + dTDP-glucose (R02328, EC 2.7.7.24). Catalysed by glucose-1-phosphate thymidylyltransferase: rfbA (NMQ04_00940), rfbA (NMQ04_17685).
Step 2: dTDP-glucose => dTDP-4-oxo-6-deoxy-D-glucose. dTDP-glucose <=> dTDP-4-oxo-6-deoxy-D-glucose + H2O (R06513, EC 4.2.1.46). Catalysed by dTDP-glucose 4,6-dehydratase: rfbB (NMQ04_17690).
Step 3: dTDP-4-oxo-6-deoxy-D-glucose <=> dTDP-4-dehydro-beta-L-rhamnose (R06514, EC 5.1.3.13). Catalysed by dTDP-4-dehydrorhamnose 3,5-epimerase: rfbC (NMQ04_00935), NMQ04_05120, rfbC (NMQ04_17680).
Step 4: dTDP-4-dehydro-beta-L-rhamnose => dTDP-L-rhamnose. dTDP-L-rhamnose + NADP+ <=> dTDP-4-dehydro-beta-L-rhamnose + NADPH + H+ (R02777, EC 1.1.1.133). Catalysed by dTDP-4-dehydrorhamnose reductase: rfbD (NMQ04_14495).

## Further reactions
UDP-glucose => UDP-glucuronate. UDP-glucose + H2O + 2 NAD+ <=> UDP-glucuronate + 2 NADH + 2 H+ (R00286, EC 1.1.1.22). Catalysed by UDPglucose 6-dehydrogenase: NMQ04_17675.
D-Glucose 1-phosphate <=> CDP-glucose. CTP + D-Glucose 1-phosphate <=> Diphosphate + CDP-glucose (R00956, EC 2.7.7.33). Catalysed by glucose-1-phosphate cytidylyltransferase: NMQ04_05135.
D-Mannose 1-phosphate <=> GDP-mannose. GTP + D-Mannose 1-phosphate <=> Diphosphate + GDP-mannose (R00885, EC 2.7.7.13). Catalysed by mannose-1-phosphate guanylyltransferase: NMQ04_14485.
D-Glucose 1-phosphate <=> UDP-glucose. UTP + D-Glucose 1-phosphate <=> Diphosphate + UDP-glucose (R00289, EC 2.7.7.9). Catalysed by UTP--glucose-1-phosphate uridylyltransferase: NMQ04_04730, NMQ04_17700.
N-Acetyl-alpha-D-glucosamine 1-phosphate => UDP-N-acetyl-alpha-D-glucosamine. UTP + N-Acetyl-alpha-D-glucosamine 1-phosphate <=> Diphosphate + UDP-N-acetyl-alpha-D-glucosamine (R00416, EC 2.7.7.23). Catalysed by bifunctional UDP-N-acetylglucosamine pyrophosphorylase / glucosamine-1-phosphate N-acetyltransferase: glmU (NMQ04_05010).

## Modules complete in this genome
dTDP-L-Rha biosynthesis, Glc-1P => dTDP-L-Rha (M00793)
